Fatty acid metabolism

Organism: Dictyostelium discoideum
Source: Reactome R-DDI-8978868; GO: fatty acid metabolic process (GO:0006631)

Inferred computationally, by protein orthology, from the curated human pathway; names of forms and residue numbers follow that pathway's proteins.

Part of: Metabolism of lipids
Sub-pathways:
- Fatty acyl-CoA biosynthesis
- Carnitine shuttle
- Mitochondrial Fatty Acid Beta-Oxidation
- Arachidonate metabolism
- Peroxisomal lipid metabolism
- alpha-linolenic (omega3) and linoleic (omega6) acid metabolism

Members (sub-pathways included) (71): DDB_G0268042, DDB_G0268562, DDB_G0270106, DDB_G0270312, DDB_G0270558, DDB_G0271066, DDB_G0273105, DDB_G0273153, DDB_G0273293, DDB_G0274339, DDB_G0275049, DDB_G0275577, DDB_G0277477, DDB_G0278113, DDB_G0278683, DDB_G0281965, DDB_G0282495, DDB_G0286507, DDB_G0288001, DDB_G0288801, DDB_G0289539, DDB_G0290089, DDB_G0290277, DDB_G0292858, DDB_G0295733, abcC8, abcD2, acbA, acbd6, accA, acly, acox1, alrA, alrB, alrC, comG, cyp515A1, cyp515B1, cyp516A1, cyp516B1, cyp522A1, cyp555A1, dgat2, echs1, fcsA, fcsB, gpsn2, gsta1, gsta2-1, gsta3, gsta4, gsta5, hacl1, lipA, lkhA, mcee, mcfQ, mecr, mfeB, mgst, ndufab1, pccA, pccB, pks16, pks17, ppt1, ppt2, prkab, prkag, snfA, stlA